# Solute transport > channels > anion channel (QUAC/ALMT)

Organism: Petunia axillaris
Source: MapMan bin assignment (PLAZA 5.0)

Genes assigned to this bin (15):
Peaxi162Scf00015g00843, Peaxi162Scf00074g00344, Peaxi162Scf00086g00178, Peaxi162Scf00098g00115, Peaxi162Scf00102g00527, Peaxi162Scf00211g00411, Peaxi162Scf00338g00813, Peaxi162Scf00345g00029, Peaxi162Scf00382g00123, Peaxi162Scf00603g00412, Peaxi162Scf00624g00918, Peaxi162Scf00624g00919, Peaxi162Scf00624g00921, Peaxi162Scf00815g00027, Peaxi162Scf01650g00043

Identifier: 24.3.11
Parent bin: Solute transport > channels
